# Acarbose and validamycin biosynthesis - Sulfurovum mangrovi
KEGG pathway smab00525
Organism: Sulfurovum mangrovi (Prokaryotes > Bacteria > Campylobacterota > Sulfurovum)
Derived from the reference map by orthology, which does not show that the pathway is active here.
Class: Metabolism > Biosynthesis of other secondary metabolites

## Reactions
  D-Glucose 1-phosphate => dTDP-glucose. dTTP + D-Glucose 1-phosphate <=> Diphosphate + dTDP-glucose (R02328, EC 2.7.7.24). Catalysed by glucose-1-phosphate thymidylyltransferase: rfbA (LN246_00555).
  dTDP-glucose => dTDP-4-oxo-6-deoxy-D-glucose. dTDP-glucose <=> dTDP-4-oxo-6-deoxy-D-glucose + H2O (R06513, EC 4.2.1.46). Catalysed by dTDP-glucose 4,6-dehydratase: rfbB (LN246_00560).
